(R)-pantothenate biosynthesis in Caldibacillus thermoamylovorans

Class: Cofactor biosynthesis. Proteins placed by automatic annotation (unreviewed entries).

Sub-pathway: (R)-pantoate from 3-methyl-2-oxobutanoate
Step 1 of 2: 3-methyl-2-oxobutanoate hydroxymethyltransferase (EC 2.1.2.11). Genes: panB (BT1A1_2031, A0A090IZQ1)
  (6R)-5,10-methylene-5,6,7,8-tetrahydrofolate + 3-methyl-2-oxobutanoate + H2O = 2-dehydropantoate + (6S)-5,6,7,8-tetrahydrofolate [RHEA:11824]
Step 2 of 2: 2-dehydropantoate 2-reductase (EC 1.1.1.169). Genes: BT1A1_1468 (A0A090IUE6), ykpB (BT1A1_1859, A0A090KSJ9)
  (R)-pantoate + NADP(+) = 2-dehydropantoate + NADPH + H(+) [RHEA:16233]

Sub-pathway: beta-alanine from L-aspartate
Step 1 of 1: aspartate 1-decarboxylase (EC 4.1.1.11). Genes: panD (BT1A1_2029, A0A090IUX6)
  L-aspartate + H(+) = beta-alanine + CO2 [RHEA:19497]

Sub-pathway: (R)-pantothenate from (R)-pantoate and beta-alanine
Step 1 of 1: pantoate--beta-alanine ligase (AMP-forming) (EC 6.3.2.1). Genes: panC (BT1A1_2030, A0A090IW18)
  (R)-pantoate + beta-alanine + ATP = (R)-pantothenate + AMP + diphosphate + H(+) [RHEA:10912]
